Oxidative phosphorylation in Devosia riboflavina

Class: Energy metabolism. Proteins placed by automatic annotation (unreviewed entries).

Member: cytochrome-c oxidase (EC 7.1.1.9). Genes: JP75_24895 (A0A087LU61)
  4 Fe(II)-[cytochrome c] + O2 + 8 H(+)(in) = 4 Fe(III)-[cytochrome c] + 2 H2O + 4 H(+)(out) [RHEA:11436]
